Pathway: Phenylalanine metabolism - Acinetobacter larvae
KEGG pathway ala00360
Organism: Acinetobacter larvae (Prokaryotes > Bacteria > other Gammaproteobacteria > Acinetobacter)
Derived from the reference map by orthology, which does not show that the pathway is active here.
Class: Metabolism > Amino acid metabolism

Reactions:
* trans-Cinnamate => cis-3-(3-Carboxyethenyl)-3,5-cyclohexadiene-1,2-diol. trans-Cinnamate + Oxygen + NADH + H+ <=> cis-3-(3-Carboxyethenyl)-3,5-cyclohexadiene-1,2-diol + NAD+ (R06783, EC 1.14.12.19). Catalysed by 3-phenylpropionate/trans-cinnamate dioxygenase ferredoxin reductase component: BFG52_11200.
* 5-Carboxy-2-pentenoyl-CoA => (3S)-3-Hydroxyadipyl-CoA. 5-Carboxy-2-pentenoyl-CoA + H2O <=> (3S)-3-Hydroxyadipyl-CoA (R06942, EC 4.2.1.17). Catalysed by enoyl-CoA hydratase: BFG52_06520.
* Phenylpropanoate => cis-3-(Carboxy-ethyl)-3,5-cyclo-hexadiene-1,2-diol. Phenylpropanoate + Oxygen + NADH + H+ <=> cis-3-(Carboxy-ethyl)-3,5-cyclo-hexadiene-1,2-diol + NAD+ (R06782, EC 1.14.12.19). Catalysed by 3-phenylpropionate/trans-cinnamate dioxygenase ferredoxin reductase component: BFG52_11200.
* Phenylpyruvate <=> L-Phenylalanine. L-Phenylalanine + 2-Oxoglutarate <=> Phenylpyruvate + L-Glutamate (R00694, EC 2.6.1.1, 2.6.1.57, 2.6.1.9). Catalysed by aspartate aminotransferase: BFG52_09940; histidinol-phosphate aminotransferase: BFG52_14100; aromatic-amino-acid transaminase: BFG52_16080.
* D-Phenylalanine => Phenylpyruvate. D-Phenylalanine + H2O + Quinone <=> Phenylpyruvate + Ammonia + Hydroquinone (R01374, EC 1.4.5.1). Catalysed by D-amino-acid dehydrogenase: BFG52_00755, BFG52_03635, BFG52_06915.
* 2-Phenylacetamide => Phenylacetic acid. 2-Phenylacetamide + H2O <=> Phenylacetic acid + Ammonia (R02540, EC 3.5.1.4). Catalysed by amidase: amiE (BFG52_00065), BFG52_09840.
